Spermidine biosynthesis in Stenotrophomonas acidaminiphila

Class: Amine and polyamine biosynthesis. Proteins placed by automatic annotation (unreviewed entries).

Sub-pathway: spermidine from putrescine
Step 1 of 1: spermidine synthase (EC 2.5.1.16). Genes: speE (AOT14_05560, A0A0S1AW17)
  S-adenosyl 3-(methylsulfanyl)propylamine + putrescine = S-methyl-5'-thioadenosine + spermidine + H(+) [RHEA:12721]
